A KEGG organism pathway
Organism: Filifactor alocis (Prokaryotes > Bacteria > Clostridia > Filifactor)
Projected from a reference pathway through KEGG orthologs, so not all of it need apply to this organism.

Reactions
* D-Ribose 5-phosphate + D-Glyceraldehyde 3-phosphate + L-Glutamine => Pyridoxal phosphate. D-Ribose 5-phosphate + D-Glyceraldehyde 3-phosphate + L-Glutamine <=> Pyridoxal phosphate + L-Glutamate + 3 H2O + Orthophosphate (R10089, EC 4.3.3.6). Catalysed by pyridoxal 5'-phosphate synthase pdxS subunit: HMPREF0389_00858.
* O-Phospho-4-hydroxy-L-threonine => 4-Hydroxy-L-threonine. O-Phospho-4-hydroxy-L-threonine + H2O <=> 4-Hydroxy-L-threonine + Orthophosphate (R05086, EC 4.2.3.1). Catalysed by threonine synthase: thrC (HMPREF0389_00763).
* Pyridoxal => Pyridoxal phosphate. ATP + Pyridoxal <=> ADP + Pyridoxal phosphate (R00174, EC 2.7.1.35). Catalysed by pyridoxine kinase: HMPREF0389_00428.
* Pyridoxine => Pyridoxine phosphate. ATP + Pyridoxine <=> ADP + Pyridoxine phosphate (R01909, EC 2.7.1.35). Catalysed by pyridoxine kinase: HMPREF0389_00428.
* Pyridoxamine => Pyridoxamine phosphate. ATP + Pyridoxamine <=> ADP + Pyridoxamine phosphate (R02493, EC 2.7.1.35). Catalysed by pyridoxine kinase: HMPREF0389_00428.

Compounds on the reference map, across all species
Pyridoxal phosphate; L-Glutamine; D-Ribose 5-phosphate; D-Glyceraldehyde 3-phosphate; Succinate semialdehyde; Pyridoxal; Glycolaldehyde; D-Erythrose 4-phosphate; Pyridoxine; Pyridoxamine; Pyridoxine phosphate; Pyridoxamine phosphate; 4-Pyridoxate; 4-Pyridoxolactone; 2-(Acetamidomethylene)succinate; 3-Hydroxy-2-methylpyridine-5-carboxylate; 4-Phospho-D-erythronate; 2-(Hydroxymethyl)-4-oxobutanoate; 3-Hydroxy-2-methylpyridine-4,5-dicarboxylate; 2-(Hydroxymethyl)-3-(acetamidomethylene)succinate; 3-Hydroxy-4-hydroxymethyl-2-methylpyridine-5-carboxylate; 2-Methyl-3-hydroxy-5-formylpyridine-4-carboxylate; Isopyridoxal; 5-Pyridoxolactone; 2-Oxo-3-hydroxy-4-phosphobutanoate; O-Phospho-4-hydroxy-L-threonine; 4-Hydroxy-L-threonine; 2-Amino-3-oxo-4-phosphonooxybutyrate; 3-Amino-2-oxopropyl phosphate

Name of this pathway: Vitamin B6 metabolism - Filifactor alocis
KEGG pathway faa00750
Class: Metabolism > Metabolism of cofactors and vitamins

Related pathways
* Glycolysis / Gluconeogenesis; Pentose phosphate pathway; Glyoxylate and dicarboxylate metabolism; Butanoate metabolism; Thiamine metabolism
